# Protein processing in endoplasmic reticulum - Acromyrmex echinatior (Panamanian leafcutter ant)
KEGG pathway aec04141
Organism: Acromyrmex echinatior (Panamanian leafcutter ant) (Eukaryotes > Animals > Insects > Hymenoptera)
The steps and any description are KEGG's general ones. This genome's genes are matched to them by orthology.
Class: Genetic Information Processing > Folding, sorting and degradation

Interactions and regulation (reference wiring, genes placed by orthology)
- Key: -> activation, -| inhibition, => induced expression, =| repressed expression, --- binding, -+- dissociation, ..> indirect effect, -/- lost interaction, ... state change.
- Sec13/Sec31 --- Sec23/Sec24CD/Sec24AB; Sar1
- 105145972 [PREB] -> Sar1
- Ero1L -> Pdi group (Pdi, CaBP1, wbl, prtp, 105153954 [ERP29])
- 105146680 [BCAP31] --- the complex of l(1)G0320 group (l(1)G0320, SsRbeta, Tapdelta, 105150842 [SSR3]) + Sec61alpha/Sec61beta/105145535 [SEC61G]
- Svip -| Gint3 group (Gint3, 105151338 [UBXN1_4], 105145678 [UBXN1_4], 105143000 [NSFL1C]); Npl4
- Svip --- TER94
- Gint3 group --- TER94
- Npl4 --- TER94; Ufd1-like
- eIF2alpha -> crc
- wfs1 -| Atf6
- Ire1/105146146 [ERN1] -> Xbp1
- Ask1 -> 105151228 [MAP2K7]
- 105151228 [MAP2K7] -> bsk

Genes
- Sec61alpha (105154433): protein transport protein Sec61 subunit alpha isoform 2 [K10956]
- Sec61beta (105144569): protein transport protein Sec61 subunit beta [K09481]
- 105145535: protein transport protein Sec61 subunit gamma [K07342]
- Trp1 (105149073): translocation protein SEC62 [K12275]
- Sec63 (105147536): translocation protein SEC63 homolog [K09540]
- 105149541: dolichyl-diphosphooligosaccharide--protein glycosyltransferase subunit 1 [K12666]
- OstDelta (105152120): dolichyl-diphosphooligosaccharide--protein glycosyltransferase subunit 2 [K12667]
- Dad1 (105151883): dolichyl-diphosphooligosaccharide--protein glycosyltransferase subunit DAD1 [K12668]
- Ost48 (105151951): dolichyl-diphosphooligosaccharide--protein glycosyltransferase 48 kDa subunit [K12670]
- Stt3B (105153886): dolichyl-diphosphooligosaccharide--protein glycosyltransferase subunit STT3B isoform X1 [K07151; EC 2.4.99.18]
- Stt3A (105154340): dolichyl-diphosphooligosaccharide--protein glycosyltransferase subunit STT3A [K07151; EC 2.4.99.18]
- Ostgamma (105149421): tumor suppressor candidate 3 [K19478]
- 105152984: oligosaccharyltransferase complex subunit OSTC [K26501]
- GCS1 (105151670): mannosyl-oligosaccharide glucosidase GCS1 [K01228; EC 3.2.1.106]
- Sil1 (105153290): nucleotide exchange factor SIL1 isoform X1 [K14001]
- Grp170 (105154432): hypoxia up-regulated protein 1 isoform X1 [K09486]
- Hsc70-3 (105149703): heat shock 70 kDa protein cognate 3 [K09490; EC 5.6.1.10]
- shv (105142990): dnaJ homolog subfamily B member 11 [K09517]
- 105154348: dnaJ homolog subfamily C member 1-like [K09521]
- P58IPK (105145064): dnaJ homolog subfamily C member 3 [K09523]
- 105144879: dnaJ homolog subfamily C member 10-like [K09530; EC 1.8.4.-]
- Gp93 (105149955): endoplasmin [K09487]
- GCS2alpha (105145316): neutral alpha-glucosidase AB isoform X1 [K05546; EC 3.2.1.207]
- GCS2beta (105146488): glucosidase 2 subunit beta [K08288]
- 105150653: calnexin-like [K08054]
- ERp60 (105148011): protein disulfide-isomerase A3 [K08056; EC 5.3.4.1]
- Calr (105149971): calreticulin [K08057]
- 105150033: mannosyl-oligosaccharide 1,2-alpha-mannosidase IA isoform X1 [K01230; EC 3.2.1.113]
- alpha-Man-Ib (105149600): endoplasmic reticulum mannosyl-oligosaccharide 1,2-alpha-mannosidase [K23741; EC 3.2.1.209]
- 105152640: vesicular integral-membrane protein VIP36 [K10082]
- ergic53 (105144664): protein ERGIC-53 [K10080]
- 105145972: prolactin regulatory element-binding protein [K14003]
- Sar1 (105143933): GTP-binding protein SAR1b [K07953; EC 3.6.5.-]
- Sec13 (105145706): protein SEC13 homolog [K14004]
- Sec31 (105148938): protein transport protein Sec31A isoform X1 [K14005]
- Sec23 (105151994): protein transport protein Sec23A [K14006]
- Sec24CD (105143479): protein transport protein Sec24C [K14007]
- Sec24AB (105145919): protein transport protein Sec24A [K14007]
- Uggt (105152005): UDP-glucose:glycoprotein glucosyltransferase isoform X1 [K11718; EC 2.4.1.-]
- Edem1 (105147789): ER degradation-enhancing alpha-mannosidase-like protein 2 [K10085]
- Edem2 (105148154): ER degradation-enhancing alpha-mannosidase-like protein 3 isoform X1 [K10086]
- Pdi (105150243): protein disulfide-isomerase [K09580; EC 5.3.4.1]
- CaBP1 (105150795): protein disulfide-isomerase A6 [K09584; EC 5.3.4.1]
- wbl (105151954): endoplasmic reticulum resident protein 29 [K09586]
- 105153954: clavesin-2-like isoform X1 [K09586]
- prtp (105147279): thioredoxin domain-containing protein 5 [K13984; EC 5.3.4.1]
- Ero1L (105145242): ero1-like protein [K10950; EC 1.8.4.-]
- 105143115: endoplasmic reticulum lectin 1 isoform X1 [K14008]
- l(1)G0320 (105147286): translocon-associated protein subunit alpha [K13249]
- SsRbeta (105152801): translocon-associated protein subunit beta [K13250]
- 105150842: translocon-associated protein subunit gamma [K13251]
- Tapdelta (105150995): translocon-associated protein subunit delta [K04571]
- 105146680: B-cell receptor-associated protein 31 [K14009]
- TRAM (105149563): translocating chain-associated membrane protein 1 [K14010]
- Der-1 (105147287): derlin-1 [K11519]
- Der-2 (105152699): derlin-2 [K13989]
- 105151338: UBX domain-containing protein 4 isoform X1 [K24348]
- 105145678: UBX domain-containing protein 1 [K24348]
- Gint3 (105153271): UBX domain-containing protein 6 [K14011]
- 105143000: NSFL1 cofactor p47 isoform X1 [K14012]
- Svip (105145491): small VCP/p97-interacting protein [K14014]
- TER94 (105143077): transitional endoplasmic reticulum ATPase TER94 [K13525]
- Npl4 (105150292): nuclear protein localization protein 4 homolog isoform X1 [K14015]
- Ufd1-like (105150341): ubiquitin fusion degradation protein 1 homolog isoform X1 [K14016]
- Hsc70-4 (105149627): heat shock 70 kDa protein cognate 4 [K03283]
- 105149156: heat shock 70 kDa protein cognate 4 [K03283]
- Droj2 (105148836): dnaJ homolog subfamily A member 1 [K09502]
- 105144090: dnaJ protein homolog 1-like [K09507]
- 105150977: dnaJ homolog subfamily B member 12 [K09518]
- 105152134: cysteine string protein isoform X1 [K09525]
- Hsp90 (105149585): heat shock protein 83 [K04079]
- Hsc70Cb (105145149): heat shock 70 kDa protein 4 isoform X1 [K09485]
- 105150567: BAG family molecular chaperone regulator 2 [K09556]
- 105146844: hsp70-binding protein 1 [K09562]
- 105148355: protein lethal(2)essential for life-like isoform X1 [K09542]
- 105152356: protein lethal(2)essential for life-like [K09542]
- Yod1 (105153150): ubiquitin thioesterase OTU1 [K13719; EC 3.1.2.-]
- Plap (105148273): phospholipase A-2-activating protein [K14018]
- Rad23 (105145770): UV excision repair protein RAD23 homolog B [K10839]
- Ubqn (105150340): ubiquilin-1 [K04523]
- Pngl (105145198): peptide-N(4)-(N-acetyl-beta- glucosaminyl)asparagine amidase isoform X1 [K01456; EC 3.5.1.52]
- 105145049: ataxin-3-like isoform X1 [K11863; EC 3.4.22.-]
- Ube4B (105152848): ubiquitin conjugation factor E4 B isoform X1 [K10597; EC 2.3.2.27]
- eIF2alpha (105145171): LOW QUALITY PROTEIN: eukaryotic translation initiation factor 2 subunit 1 [K03237]
- crc (105150924): activating transcription factor of chaperone isoform X1 [K04374]
- Atf6 (105150042): cyclic AMP-dependent transcription factor ATF-6 alpha [K09054]
- wfs1 (105152641): wolframin [K14020]
- S1P (105153826): membrane-bound transcription factor site-1 protease [K08653; EC 3.4.21.112]
- S2P (105148603): membrane-bound transcription factor site-2 protease [K07765; EC 3.4.24.85]
- Xbp1 (105147747): uncharacterized protein LOC105147747 [K09027]
- 105146146: serine/threonine-protein kinase/endoribonuclease IRE1-like isoform X1 [K08852; EC 2.7.11.1, 3.1.26.-]
- Ire1 (105146147): serine/threonine-protein kinase/endoribonuclease IRE1-like isoform X1 [K08852; EC 2.7.11.1, 3.1.26.-]
- Ask1 (105143801): mitogen-activated protein kinase kinase kinase 15 isoform X1 [K04426; EC 2.7.11.25]
- 105151228: dual specificity mitogen-activated protein kinase kinase 7-like [K04431; EC 2.7.12.2]
- bsk (105148788): stress-activated protein kinase JNK isoform X1 [K04440; EC 2.7.11.24]
- MARCH6 (105151658): E3 ubiquitin-protein ligase MARCH6 [K10661; EC 2.3.2.27]
- 105150495: ubiquitin-conjugating enzyme E2 J1-like [K10578; EC 2.3.2.23]
- 105146030: ubiquitin-conjugating enzyme E2 J2 [K04554; EC 2.3.2.23]
- Ube2g1 (105143511): ubiquitin-conjugating enzyme E2 G1 isoform X1 [K10575; EC 2.3.2.23]
- Ubc7 (105150542): ubiquitin-conjugating enzyme E2 G2 [K04555; EC 2.3.2.23]
- sip3 (105143531): E3 ubiquitin-protein ligase synoviolin A [K10601; EC 2.3.2.27]
- 105147370: E3 ubiquitin-protein ligase RNF185-like isoform X1 [K10666; EC 2.3.2.27]
- 105146615: uncharacterized protein LOC105146615 [K14025]
- Hrd3 (105146246): protein sel-1 homolog 1 [K14026]
- 105151881: E3 ubiquitin-protein ligase AMFR-like [K10636; EC 2.3.2.36]
- STUB1 (105144028): E3 ubiquitin-protein ligase CHIP [K09561; EC 2.3.2.27]
- eff (105149854): ubiquitin-conjugating enzyme E2-17 kDa [K06689; EC 2.3.2.23]
- park (105144380): E3 ubiquitin-protein ligase parkin [K04556; EC 2.3.2.31]
- Roc1a (105148347): RING-box protein 1A [K03868; EC 2.3.2.32]
- Cul1 (105148148): LOW QUALITY PROTEIN: cullin-1 [K03347]
- SkpA (105144220): S-phase kinase-associated protein 1 [K03094]
- 105145463: S-phase kinase-associated protein 1 [K03094]
- 105152832: F-box only protein 44-like [K10100]
- 105147999: F-box only protein 2-like isoform X1 [K10100]
